Organism: Streptosporangium subroseum. Proteins placed by automatic annotation (unreviewed entries).

Other members. Genes: SAMN05216276_100535 (A0A239C6T4)

Pathway: L-ascorbate biosynthesis (cofactor biosynthesis) in Streptosporangium subroseum.
